Organism: Mycobacterium senuense. Proteins placed by automatic annotation (unreviewed entries).

Sub-pathway: L-tryptophan from chorismate
Step 1 of 5: anthranilate synthase (EC 4.1.3.27). Genes: trpE (MSEN_11480, A0A7I9XI30)
  chorismate + L-glutamine = anthranilate + pyruvate + L-glutamate + H(+) [RHEA:21732]
Step 3 of 5: phosphoribosylanthranilate isomerase (EC 5.3.1.24); 1-(5-phosphoribosyl)-5-[(5-phosphoribosylamino)methylideneamino]imidazole-4-carboxamide isomerase (EC 5.3.1.16). Genes: priA_2 (MSEN_11400, A0A7I9XIQ7)
  N-(5-phospho-beta-D-ribosyl)anthranilate = 1-(2-carboxyphenylamino)-1-deoxy-D-ribulose 5-phosphate [RHEA:21540]
  1-(5-phospho-beta-D-ribosyl)-5-[(5-phospho-beta-D-ribosylamino)methylideneamino]imidazole-4-carboxamide = 5-[(5-phospho-1-deoxy-D-ribulos-1-ylimino)methylamino]-1-(5-phospho-beta-D-ribosyl)imidazole-4-carboxamide [RHEA:15469]
Step 4 of 5: indole-3-glycerol-phosphate synthase (EC 4.1.1.48). Genes: trpC (MSEN_11500, A0A7I9XIR4)
  1-(2-carboxyphenylamino)-1-deoxy-D-ribulose 5-phosphate + H(+) = (1S,2R)-1-C-(indol-3-yl)glycerol 3-phosphate + CO2 + H2O [RHEA:23476]
Step 5 of 5: tryptophan synthase (EC 4.2.1.20). Genes: trpB (MSEN_11510, A0A7I9XHH7), trpA (MSEN_11520, A0A7I9XHH8)
  (1S,2R)-1-C-(indol-3-yl)glycerol 3-phosphate + L-serine = D-glyceraldehyde 3-phosphate + L-tryptophan + H2O [RHEA:10532]

Pathway: L-tryptophan biosynthesis (amino-acid biosynthesis) in Mycobacterium senuense.
